Organism: Utricularia gibba
Source: MapMan bin assignment (PLAZA 5.0)

Genes assigned to this bin (1):
- unitig_899.g15356

MapMan bin: Protein biosynthesis > ribosome biogenesis > rRNA biosynthesis > post-transcriptional rRNA modification > pseudouridylation > rRNA pseudouridine synthase (RsuA)
Identifier: 17.1.1.2.2.2
Parent bin: Protein biosynthesis > ribosome biogenesis > rRNA biosynthesis > post-transcriptional rRNA modification > pseudouridylation
